Acarbose and validamycin biosynthesis - Corynebacterium renale
KEGG pathway crl00525
Organism: Corynebacterium renale (Prokaryotes > Bacteria > Actinomycetota > Corynebacterium)
The steps and any description are KEGG's general ones. This genome's genes are matched to them by orthology.
Class: Metabolism > Biosynthesis of other secondary metabolites

[Reactions]
- D-Glucose 1-phosphate => dTDP-glucose. dTTP + D-Glucose 1-phosphate <=> Diphosphate + dTDP-glucose (R02328, EC 2.7.7.24). Catalysed by glucose-1-phosphate thymidylyltransferase: rmlA (NCTC7448_01171).
- dTDP-glucose => dTDP-4-oxo-6-deoxy-D-glucose. dTDP-glucose <=> dTDP-4-oxo-6-deoxy-D-glucose + H2O (R06513, EC 4.2.1.46). Catalysed by dTDP-glucose 4,6-dehydratase: rmlB (NCTC7448_01165).
